EMBL GEMs Demequina aurantiaca NBRC 106265: TCA cycle
Organism: Demequina aurantiaca NBRC 106265
3 reactions and 3 genes.
The model file names no subsystems; reactions are grouped by the subsystem or pathway that their identifiers have in BiGG, VMH, KEGG or MetaCyc, so a group may be only a fragment of its pathway.

reaction | equation | compartment | EC | gene rule | PMID
PC: Pyruvate carboxylase | ATP + Bicarbonate + Pyruvate -> ADP + H+ + Oxaloacetate + Phosphate | cytosol | 6.4.1.1 | WP_061965575.1 or WP_061965825.1 | -
PDHcr: Pyruvate dehydrogenase (dihydrolipoamide dehydrogenase) reversible | NAD+ + Dihydrolipoamide -> H+ + NADH + Lipoamide | cytosol | 1.8.1.4 | WP_061963289.1 | -
AKGDa: Oxoglutarate dehydrogenase (lipoamide) | 2-Oxoglutarate + H+ + Lipoamide <-> CO2 + S Succinyldihydrolipoamide | cytosol | 1.2.4.2 | - | -